# Homologous recombination - Jannaschia sp. CCS1
KEGG pathway jan03440
Organism: Jannaschia sp. CCS1 (Prokaryotes > Bacteria > Alphaproteobacteria > Jannaschia)
Projected from a reference pathway through KEGG orthologs, so not all of it need apply to this organism.
Class: Genetic Information Processing > Replication and repair

Genes:
Jann_3002: exonuclease RecJ [K07462; EC 3.1.-.-]
Jann_1885: single-strand binding protein [K03111]
Jann_0003: DNA replication and repair protein RecF [K03629]
Jann_0527: DNA repair protein RecO [K03584]
Jann_3878: recombination protein RecR [K06187]
Jann_1986: recA protein [K03553]
Jann_1683: DNA polymerase I [K02335; EC 2.7.7.7]
Jann_0965: Holliday junction DNA helicase RuvA [K03550]
Jann_0966: Holliday junction DNA helicase RuvB [K03551; EC 5.6.2.4]
Jann_0964: crossover junction endodeoxyribonuclease RuvC [K01159; EC 3.1.21.10]
Jann_2503: DEAD/DEAH box helicase-like protein [K03655; EC 5.6.2.4]
Jann_0940: DNA polymerase III, alpha subunit [K02337; EC 2.7.7.7]
Jann_0002: DNA polymerase III, beta subunit [K02338; EC 2.7.7.7]
Jann_3876: DNA polymerase III subunits gamma and tau [K02343; EC 2.7.7.7]
Jann_0409: DNA polymerase III, delta subunit [K02340; EC 2.7.7.7]
Jann_1276: DNA polymerase III, delta prime subunit [K02341; EC 2.7.7.7]
Jann_0132: Exonuclease [K02342; EC 2.7.7.7]
Jann_0194: DNA polymerase III epsilon subunit [K02342; EC 2.7.7.7]
Jann_1816: DNA polymerase III chi subunit HolC [K02339; EC 2.7.7.7]
Jann_1033: primosomal protein N' [K04066; EC 5.6.2.4]
